Organism: Xenopus tropicalis

Ligands in cell-cell communication lists:
tnfsf8: listed by ConnectomeDB2025; inferred from the human pair; PMID 11754357, 8391931

Receptor: tnfrsf8